External stimuli response > gravity > sensing and signalling > transcription factor (SCR)
Vaccinium macrocarpon, MapMan bin assignment (PLAZA 5.0)

Identifier: 26.3.1.5
Parent bin: External stimuli response > gravity > sensing and signalling

Genes assigned to this bin (1):
- vmacro08965
